L-proline biosynthesis in Trametes pubescens

Class: Amino-acid biosynthesis. Proteins placed by automatic annotation (unreviewed entries).

Sub-pathway: L-glutamate 5-semialdehyde from L-glutamate
Step 2 of 2: glutamate-5-semialdehyde dehydrogenase (EC 1.2.1.41). Genes: TRAPUB_3101 (A0A1M2VET0)
  L-glutamate 5-semialdehyde + phosphate + NADP(+) = L-glutamyl 5-phosphate + NADPH + H(+) [RHEA:19541]

Sub-pathway: L-glutamate 5-semialdehyde from L-ornithine
Step 1 of 1: ornithine aminotransferase (EC 2.6.1.13). Genes: TRAPUB_12292 (A0A1M2VUB3)
  a 2-oxocarboxylate + L-ornithine = L-glutamate 5-semialdehyde + an L-alpha-amino acid [RHEA:13877]

Sub-pathway: L-proline from L-glutamate 5-semialdehyde
Step 1 of 1: pyrroline-5-carboxylate reductase (EC 1.5.1.2). Genes: TRAPUB_12727 (A0A1M2VT68)
  L-proline + NADP(+) = (S)-1-pyrroline-5-carboxylate + NADPH + 2 H(+) [RHEA:14109]
